A KEGG organism pathway
Organism: Thermoanaerobacter italicus (Prokaryotes > Bacteria > Clostridia > Thermoanaerobacter)
The steps and any description are KEGG's general ones. This genome's genes are matched to them by orthology.

Reactions:
* Daidzin => Daidzein. Daidzin + H2O <=> Daidzein + beta-D-Glucose (R13051, EC 3.2.1.21). Catalysed by beta-glucosidase: Thit_0319.
* Genistin => Genistein. Genistin + H2O <=> Genistein + beta-D-Glucose (R13052, EC 3.2.1.21). Catalysed by beta-glucosidase: Thit_0319.
* Isoquercitrin => Quercetin. Isoquercitrin + H2O <=> Quercetin + beta-D-Glucose (R13065, EC 3.2.1.21). Catalysed by beta-glucosidase: Thit_0319.
* Naringenin 7-O-beta-D-glucoside => Naringenin. Naringenin 7-O-beta-D-glucoside + H2O <=> Naringenin + beta-D-Glucose (R13081, EC 3.2.1.21). Catalysed by beta-glucosidase: Thit_0319.

The pathway described above: Degradation of flavonoids - Thermoanaerobacter italicus
KEGG pathway tit00946
Class: Metabolism > Biosynthesis of other secondary metabolites

Flavonoids are polyphenolic compounds with the C6-C3-C6 skeleton structure. Natural flavonoids, including their O-glycoside and C-glycoside forms, are synthesized as plant secondary metabolites and thus ubiquitously found in foods of plant origin. Because of the potential health benefits of dietary flavonoids, there has been much interest in characterizing the involvement of gut microbiome and identifying key metabolites and their interactions. For example, equol metabolized from soy products is known to have estrogenic activity.
